A KEGG organism pathway
Organism: Planococcus maritimus (Prokaryotes > Bacteria > Bacilli > Planococcus)
Derived from the reference map by orthology, which does not show that the pathway is active here.

Reaction sequence 1:
Step 1: Acetyl-CoA + Oxaloacetate <=> Citrate. Citrate + CoA <=> Acetyl-CoA + H2O + Oxaloacetate (R00351, EC 2.3.3.1). Catalysed by citrate synthase: BBI11_01770, BBI11_07430.
Step 2: Citrate <=> cis-Aconitate. Citrate <=> cis-Aconitate + H2O (R01325, EC 4.2.1.3). Catalysed by aconitate hydratase: BBI11_09320.
Step 3: cis-Aconitate <=> Isocitrate. Isocitrate <=> cis-Aconitate + H2O (R01900, EC 4.2.1.3). Catalysed by aconitate hydratase: BBI11_09320.
Step 4: Isocitrate => Glyoxylate. Isocitrate <=> Succinate + Glyoxylate (R00479, EC 4.1.3.1). Catalysed by isocitrate/methylisocitrate lyase: BBI11_12105.
Step 5: Acetyl-CoA + Glyoxylate <=> (S)-Malate. (S)-Malate + CoA <=> Acetyl-CoA + H2O + Glyoxylate (R00472, EC 2.3.3.9). Catalysed by malate synthase: BBI11_12110.
Step 6: (S)-Malate <=> Oxaloacetate. (S)-Malate + NAD+ <=> Oxaloacetate + NADH + H+ (R00342, EC 1.1.1.37). Catalysed by malate dehydrogenase: BBI11_07440.

Reaction sequence 2:
Step 1: Propanoyl-CoA => (S)-Methylmalonyl-CoA. ATP + Propanoyl-CoA + HCO3- <=> ADP + Orthophosphate + (S)-Methylmalonyl-CoA (R01859, EC 6.4.1.3). Catalysed by propionyl-CoA carboxylase beta subunit: BBI11_08685.
Step 2: (S)-Methylmalonyl-CoA => (R)-Methylmalonyl-CoA. (R)-Methylmalonyl-CoA <=> (S)-Methylmalonyl-CoA (R02765, EC 5.1.99.1). Catalysed by methylmalonyl-CoA/ethylmalonyl-CoA epimerase: BBI11_08680.
Step 3: (R)-Methylmalonyl-CoA <=> Succinyl-CoA (R00833, EC 5.4.99.2). Catalysed by methylmalonyl-CoA mutase: BBI11_08655, BBI11_08660.

Further reactions:
Acetyl-CoA => Acetoacetyl-CoA. 2 Acetyl-CoA <=> CoA + Acetoacetyl-CoA (R00238, EC 2.3.1.9). Catalysed by acetyl-CoA C-acetyltransferase: BBI11_13960.
(R)-3-Hydroxybutanoyl-CoA => Crotonoyl-CoA. (R)-3-Hydroxybutanoyl-CoA <=> Crotonoyl-CoA + H2O (R03027, EC 4.2.1.55). Catalysed by 3-hydroxybutyryl-CoA dehydratase: BBI11_07445.
(2S)-Ethylmalonyl-CoA <=> (2R)-Ethylmalonyl-CoA (R09979, EC 5.1.99.1). Catalysed by methylmalonyl-CoA/ethylmalonyl-CoA epimerase: BBI11_08680.
2-Phosphoglycolate => Glycolate. 2-Phosphoglycolate + H2O <=> Glycolate + Orthophosphate (R01334, EC 3.1.3.18). Catalysed by phosphoglycolate phosphatase: BBI11_12965, BBI11_15425.
Hydrogen peroxide => Oxygen. 2 Hydrogen peroxide <=> Oxygen + 2 H2O (R00009, EC 1.11.1.6). Catalysed by catalase: BBI11_02685, BBI11_14550.
Glycine => L-Serine. 5,10-Methylenetetrahydrofolate + Glycine + H2O <=> Tetrahydrofolate + L-Serine (R00945, EC 2.1.2.1). Catalysed by glycine hydroxymethyltransferase: BBI11_13850.
Hydroxypyruvate => D-Glycerate. D-Glycerate + NAD+ <=> Hydroxypyruvate + NADH + H+ (R01388, EC 1.1.1.26). Catalysed by glyoxylate reductase: BBI11_14395.
Glycine => Ammonia. Glycine + Tetrahydrofolate + NAD+ <=> 5,10-Methylenetetrahydrofolate + Ammonia + CO2 + NADH + H+ (R01221, EC 1.4.1.27). Catalysed by glycine cleavage system P protein (glycine dehydrogenase) subunit 1: BBI11_08505; glycine cleavage system P protein (glycine dehydrogenase) subunit 2: BBI11_08510; dihydrolipoyl dehydrogenase: BBI11_08635, BBI11_08790, BBI11_11345; glycine cleavage system T protein (aminomethyltransferase): BBI11_08500; glycine cleavage system H protein: BBI11_06575.
Glycolaldehyde <=> Glycolate. Glycolaldehyde + NAD+ + H2O <=> Glycolate + NADH + H+ (R01333, EC 1.2.1.21). Catalysed by lactaldehyde dehydrogenase / glycolaldehyde dehydrogenase: BBI11_16230.
Glycolate <=> Glyoxylate. Glycolate + NAD+ <=> Glyoxylate + NADH + H+ (R00717, EC 1.1.1.26). Catalysed by glyoxylate reductase: BBI11_14395.
L-Glutamate => L-Glutamine. ATP + L-Glutamate + Ammonia <=> ADP + Orthophosphate + L-Glutamine (R00253, EC 6.3.1.2). Catalysed by glutamine synthetase: BBI11_10460.
D-Glycerate <=> 2-Hydroxy-3-oxopropanoate. D-Glycerate + NAD+ <=> 2-Hydroxy-3-oxopropanoate + NADH + H+ (R01745, EC 1.1.1.60). Catalysed by 2-hydroxy-3-oxopropionate reductase: BBI11_12820.
D-Glycerate <=> 2-Hydroxy-3-oxopropanoate. D-Glycerate + NADP+ <=> 2-Hydroxy-3-oxopropanoate + NADPH + H+ (R01747, EC 1.1.1.60). Catalysed by 2-hydroxy-3-oxopropionate reductase: BBI11_12820.
D-Glycerate => 2-Phospho-D-glycerate. D-Glycerate + ATP <=> 2-Phospho-D-glycerate + ADP (R08572, EC 2.7.1.165). Catalysed by glycerate 2-kinase: BBI11_08885.
Acetate => Acetyl-CoA. ATP + Acetate + CoA <=> AMP + Diphosphate + Acetyl-CoA (R00235, EC 6.2.1.1). Catalysed by acetyl-CoA synthetase: BBI11_07240, BBI11_07300, BBI11_14405.
N-Formylderivatives => Formate. Formamide + H2O <=> Formate + Ammonia (R00524, EC 3.5.1.49). Catalysed by formamidase: BBI11_02550.
N-Formylderivatives => Formate. L-Formylkynurenine + H2O <=> Formate + L-Kynurenine (R01959, EC 3.5.1.9). Catalysed by arylformamidase: BBI11_06105.

Compounds on the reference map, across all species:
Oxygen; CO2; Ammonia; Pyruvate; Acetyl-CoA; L-Glutamate; 2-Oxoglutarate; Hydrogen peroxide; Acetate; Oxaloacetate; Glycine; Succinate; Glyoxylate; Formate; L-Glutamine; L-Serine; Succinyl-CoA; Propanoyl-CoA; Glycerone phosphate; Butanoyl-CoA; (S)-Malate; Citrate; Glycolate; Hydroxypyruvate; 3-Phospho-D-glycerate; Oxalate; D-Glycerate; Glycolaldehyde; Isocitrate; Oxalyl-CoA; Acetoacetyl-CoA; cis-Aconitate; meso-Tartaric acid; 2-Phospho-D-glycerate; (S)-Methylmalonyl-CoA; Formyl-CoA; Crotonoyl-CoA; Pentanoyl-CoA; (R,R)-Tartaric acid; Dihydroxyfumarate; 2-Phosphoglycolate; 4-Hydroxy-2-oxoglutarate; 2-Hydroxy-3-oxopropanoate; D-Ribulose 1,5-bisphosphate; (R)-Methylmalonyl-CoA; Ethylene glycol; Mesaconate; 3-Ethylmalate; 3-Oxalomalate; 3-Propylmalate; Formyl phosphate; 2-Hydroxy-3-oxoadipate; 2-Hydroxy-3-oxosuccinate; trans-2,3-Epoxysuccinate; (R)-3-Hydroxybutanoyl-CoA; L-threo-3-Methylaspartate; L-Malyl-CoA; L-erythro-3-Methylmalyl-CoA; 2-Methylfumaryl-CoA; N-Formylderivatives; (2S)-Ethylmalonyl-CoA; (2S)-Methylsuccinyl-CoA; (2R)-Ethylmalonyl-CoA; D-Ribulose 1-phosphate

This pathway is Glyoxylate and dicarboxylate metabolism - Planococcus maritimus.
KEGG pathway pmat00630
Class: Metabolism > Carbohydrate metabolism

Modules complete in this genome:
Glyoxylate cycle (M00012)
Glycine cleavage system (M00621)

Related pathways:
Glycolysis / Gluconeogenesis; Citrate cycle (TCA cycle); Pentose phosphate pathway; Ascorbate and aldarate metabolism; Fatty acid degradation; Purine metabolism; Alanine, aspartate and glutamate metabolism; Glycine, serine and threonine metabolism; Pyruvate metabolism; Vitamin B6 metabolism; Nitrogen metabolism
